# Valine, leucine and isoleucine biosynthesis - Carnobacterium inhibens
KEGG pathway caw00290
Organism: Carnobacterium inhibens (Prokaryotes > Bacteria > Bacilli > Carnobacterium)
Genes are placed on KEGG's reference pathway by orthology. The organism may not use every step.
Class: Metabolism > Amino acid metabolism

## Reactions
* 3-Methyl-2-oxobutanoic acid => L-Valine. L-Valine + 2-Oxoglutarate <=> 3-Methyl-2-oxobutanoic acid + L-Glutamate (R01214, EC 2.6.1.42). Catalysed by branched-chain amino acid aminotransferase: Q783_11030, Q783_08840.
* (S)-3-Methyl-2-oxopentanoic acid => L-Isoleucine. L-Isoleucine + 2-Oxoglutarate <=> (S)-3-Methyl-2-oxopentanoic acid + L-Glutamate (R02199, EC 2.6.1.42). Catalysed by branched-chain amino acid aminotransferase: Q783_11030, Q783_08840.
* L-Leucine <=> 4-Methyl-2-oxopentanoate. L-Leucine + 2-Oxoglutarate <=> 4-Methyl-2-oxopentanoate + L-Glutamate (R01090, EC 2.6.1.42). Catalysed by branched-chain amino acid aminotransferase: Q783_11030, Q783_08840.
